# RNA processing > RNA modification > methylthiolation > tRNA methylthiotransferase

Organism: Marchantia polymorpha
Source: MapMan bin assignment (PLAZA 5.0)

Genes assigned to this bin (1):
- Mapoly0002s0019

Identifier: 16.5.6.1
Parent bin: RNA processing > RNA modification > methylthiolation
